EMBL GEMs Amycolatopsis saalfeldensis DSM 44993: Propanoate metabolism
Organism: Amycolatopsis saalfeldensis DSM 44993
3 reactions and 10 genes.
The model file names no subsystems; reactions are grouped by the subsystem or pathway that their identifiers have in BiGG, VMH, KEGG or MetaCyc, so a group may be only a fragment of its pathway.

1. Acetyl-CoA synthase (propionate) (ACS2), EC 6.2.1.17
   ATP + CoA + Propionate (n-C3:0) => AMP + Propanoyl-CoA + Diphosphate  (cytosol)
   Genes: WP_091612572.1 or WP_091613251.1 or WP_091626930.1

2. Propionyl-CoA carboxylase (PPCOAC), EC 6.4.1.3
   ATP + Bicarbonate + Propanoyl-CoA => ADP + H+ + (S)-Methylmalonyl-CoA + Phosphate  (cytosol)
   Genes: WP_091617989.1 or WP_091625924.1 or (WP_091611800.1 and WP_091618978.1) or (WP_091618976.1 and WP_091618978.1) or (WP_091618976.1 and WP_091624262.1)

3. (S)-Methylmalonate semialdehyde:NAD+ oxidoreductase (CoA-propanoylating) (MMTSAO), EC 1.2.1.27
   CoA + NAD+ + (S)-Methylmalonate semialdehyde => CO2 + NADH + Propanoyl-CoA  (cytosol)
   Genes: WP_091623523.1

Genes: WP_091612572.1, WP_091613251.1, WP_091626930.1, WP_091623523.1, WP_091617989.1, WP_091625924.1, WP_091611800.1, WP_091618978.1, WP_091618976.1, WP_091624262.1